Reactions with no subsystem in unclassified Prevotella (metagenomic species pangenome msp_0137) (part 3 of 3)
Subsystem of Gut microbiome atlas model msp_0137, a genome-scale metabolic model of unclassified Prevotella (metagenomic species pangenome msp_0137). It holds 451 reactions.

- NADPH + H+ + 3-oxo-cis-palm-9-eoyl-[acyl-carrier protein] -> NADP + (R)-3-hydroxy-cis-palm-9-eoyl-[acyl-carrier protein] in the cytosol. 3-oxoacyl-[acyl-carrier-protein] reductase (n-C16:1) (EC 1.1.1.100), no gene assigned.
- NADPH + H+ + 3-Oxooctadecanoyl-[acyl-carrier protein] -> NADP + R-3-Hydroxyoctadecanoyl-acyl-carrierprotein- in the cytosol. 3-oxoacyl-[acyl-carrier-protein] reductase (n-C18:0) (EC 1.1.1.100), no gene assigned.
- NADPH + H+ + 3-oxo-cis-vacc-11-enoyl-[acyl-carrier protein] -> NADP + (R)-3-hydroxy-cis-vacc-11-enoyl-[acyl-carrier protein] in the cytosol. 3-oxoacyl-[acyl-carrier-protein] reductase (n-C18:1) (EC 1.1.1.100), no gene assigned.
- NADPH + H+ + Acetoacetyl-ACP -> NADP + (R)-3-Hydroxyacyl-[acyl-carrier protein] in the cytosol. 3-oxoacyl-[acyl-carrier-protein] reductase (n-C4:0) (EC 1.1.1.100), no gene assigned.
- Dodecanoyl-ACP + 1-dodecanoyl-sn-glycerol 3-phosphate -> ACP + 1,2-didodecanoyl-sn-glycerol 3-phosphate in the cytosol. 1-tetradecanoyl-sn-glycerol 3-phosphate O-acyltransferase (n-C12:0) (EC 2.3.1.51), no gene assigned.
- Tetradecenoyl-ACP + 1-tetradec-7-enoyl-sn-glycerol 3-phosphate <-> ACP + 1,2-ditetradec-7-enoyl-sn-glycerol 3-phosphate in the cytosol. 1-tetradec-7-enoyl-sn-glycerol 3-phosphate O-acyltransferase (n-C14:1) (EC 2.3.1.51), no gene assigned.
- Octadecenoyl-ACP + 1-octadec-11-enoyl-sn-glycerol 3-phosphate <-> ACP + 1,2-dioctadec-11-enoyl-sn-glycerol 3-phosphate in the cytosol. 1-octadec-7-enoyl-sn-glycerol 3-phosphate O-acyltransferase (n-C18:1) (EC 2.3.1.51), no gene assigned.
- Myristoyl-ACP + 1-tetradecanoyl-sn-glycerol 3-phosphate -> ACP + 1,2-ditetradecanoyl-sn-glycerol 3-phosphate in the cytosol. 1-tetradecanoyl-sn-glycerol 3-phosphate O-acyltransferase (n-C14:0) (EC 2.3.1.51), no gene assigned.
- Palmitoyl-ACP + 1-hexadecanoyl-sn-glycerol 3-phosphate -> ACP + 1,2-dihexadecanoyl-sn-glycerol 3-phosphate in the cytosol. 1-hexadecanoyl-sn-glycerol 3-phosphate O-acyltransferase (n-C16:0) (EC 2.3.1.51), no gene assigned.
- S-Adenosyl-L-methionine + S + Dethiobiotin -> L-Methionine + H+ + BIOT + 5'-Deoxyadenosine in the cytosol. Biotin synthase (EC 2.8.1.6), no gene assigned.
- ATP + 1,2-Diacyl-sn-glycerol didodecanoyl -> ADP + 1,2-didodecanoyl-sn-glycerol 3-phosphate in the cytosol. diacylglycerol kinase (n-C12:0) (EC 2.7.1.107), no gene assigned.
- ATP + 1,2-Diacyl-sn-glycerol ditetradecanoyl -> ADP + 1,2-ditetradecanoyl-sn-glycerol 3-phosphate in the cytosol. diacylglycerol kinase (n-C14:0) (EC 2.7.1.107), no gene assigned.
- ATP + 1,2-Diacyl-sn-glycerol ditetradec-7-enoyl -> ADP + 1,2-ditetradec-7-enoyl-sn-glycerol 3-phosphate in the cytosol. diacylglycerol kinase (n-C14:1) (EC 2.7.1.107), no gene assigned.
- ATP + 1,2-Diacyl-sn-glycerol dihexadecanoyl -> ADP + 1,2-dihexadecanoyl-sn-glycerol 3-phosphate in the cytosol. diacylglycerol kinase (n-C16:0) (EC 2.7.1.107), no gene assigned.
- ATP + 1,2-Diacyl-sn-glycerol dihexadec-9-enoyl -> ADP + 1,2-dihexadec-9-enoyl-sn-glycerol 3-phosphate in the cytosol. diacylglycerol kinase (n-C16:1) (EC 2.7.1.107), no gene assigned.
- ATP + 1,2-Diacyl-sn-glycerol dioctadecanoyl -> ADP + 1,2-dioctadecanoyl-sn-glycerol 3-phosphate in the cytosol. diacylglycerol kinase (n-C18:0) (EC 2.7.1.107), no gene assigned.
- ATP + 1,2-Diacyl-sn-glycerol dioctadec-11-enoyl -> ADP + 1,2-dioctadec-11-enoyl-sn-glycerol 3-phosphate in the cytosol. diacylglycerol kinase (n-C18:1) (EC 2.7.1.107), no gene assigned.
- NADH + H+ + trans-3-cis-5-dodecenoyl-[acyl-carrier protein] -> NAD + cis-dodec-5-enoyl-[acyl-carrier protein] in the cytosol. enoyl-[acyl-carrier-protein] reductase (NADH) (n-C12:1) (EC 1.3.1.9), no gene assigned.
- NADPH + H+ + trans-3-cis-5-dodecenoyl-[acyl-carrier protein] -> NADP + cis-dodec-5-enoyl-[acyl-carrier protein] in the cytosol. enoyl-[acyl-carrier-protein] reductase (NADPH) (n-C12:1) (EC 1.3.1.10), no gene assigned.
- NADH + H+ + trans-3-cis-7-myristoleoyl-[acyl-carrier protein] -> NAD + Tetradecenoyl-ACP in the cytosol. enoyl-[acyl-carrier-protein] reductase (NADH) (n-C14:1) (EC 1.3.1.9), no gene assigned.
- H2O + Tetradecenoyl-ACP -> H+ + ACP + tetradecenoate in the cytosol. fatty-acyl-ACP hydrolase (EC 3.1.2.14), no gene assigned.
- ATP + CoA + H+ + tetradecenoate -> PPi + AMP + Tetradecenoyl-CoA in the cytosol. fatty-acid-CoA ligase (tetradecenoate transport via vectoral Co-A coupling) (EC 6.2.1.3), no gene assigned.
- NADPH + H+ + trans-3-cis-7-myristoleoyl-[acyl-carrier protein] -> NADP + Tetradecenoyl-ACP in the cytosol. enoyl-[acyl-carrier-protein] reductase (NADPH) (n-C14:1) (EC 1.3.1.10), no gene assigned.
- NADH + H+ + trans-3-cis-9-palmitoleoyl-[acyl-carrier protein] -> NAD + Hexadecenoyl-ACP in the cytosol. enoyl-[acyl-carrier-protein] reductase (NADH) (n-C16:1) (EC 1.3.1.9), no gene assigned.
- Hexadecenoyl-ACP + 1-hexadec-9-enoyl-sn-glycerol 3-phosphate -> ACP + 1,2-dihexadec-9-enoyl-sn-glycerol 3-phosphate in the cytosol. 1-hexadec-7-enoyl-sn-glycerol 3-phosphate O-acyltransferase (n-C16:1) (EC 2.3.1.51), no gene assigned.
- H2O + Hexadecenoyl-ACP -> H+ + ACP + hexadecenoate in the cytosol. fatty-acyl-ACP hydrolase (EC 3.1.2.14), no gene assigned.
- ATP + CoA + H+ + hexadecenoate -> PPi + AMP + Hexadecenoyl-CoA in the cytosol. fatty-acid-CoA ligase (hexadecenoate transport via vectoral Co-A coupling) (EC 6.2.1.3), no gene assigned.
- NADPH + H+ + trans-3-cis-9-palmitoleoyl-[acyl-carrier protein] -> NADP + Hexadecenoyl-ACP in the cytosol. enoyl-[acyl-carrier-protein] reductase (NADPH) (n-C16:1) (EC 1.3.1.10), no gene assigned.
- NADH + H+ + trans-octadec-2-enoyl-[acyl-carrier protein] -> NAD + Octadecanoyl-ACP in the cytosol. enoyl-[acyl-carrier-protein] reductase (NADH) (n-C18:0) (EC 1.3.1.9), no gene assigned.
- Octadecanoyl-ACP + 1-octadecanoyl-sn-glycerol 3-phosphate -> ACP + 1,2-dioctadecanoyl-sn-glycerol 3-phosphate in the cytosol. 1-octadecanoyl-sn-glycerol 3-phosphate O-acyltransferase (n-C18:0) (EC 2.3.1.51), no gene assigned.
- NADPH + H+ + trans-octadec-2-enoyl-[acyl-carrier protein] -> NADP + Octadecanoyl-ACP in the cytosol. enoyl-[acyl-carrier-protein] reductase (NADPH) (n-C18:0) (EC 1.3.1.10), no gene assigned.
- NADH + H+ + trans-3-cis-11-vacceoyl-[acyl-carrier protein] -> NAD + Octadecenoyl-ACP in the cytosol. enoyl-[acyl-carrier-protein] reductase (NADH) (n-C18:1) (EC 1.3.1.9), no gene assigned.
- H2O + Octadecenoyl-ACP -> H+ + ACP + octadecenoate in the cytosol. fatty-acyl-ACP hydrolase (EC 3.1.2.14), no gene assigned.
- ATP + CoA + H+ + octadecenoate -> PPi + AMP + Octadecenoyl-CoA in the cytosol. fatty-acid-CoA ligase (octadecenoate transport via vectoral Co-A coupling) (EC 6.2.1.3), no gene assigned.
- NADPH + H+ + trans-3-cis-11-vacceoyl-[acyl-carrier protein] -> NADP + Octadecenoyl-ACP in the cytosol. enoyl-[acyl-carrier-protein] reductase (NADPH) (n-C18:1) (EC 1.3.1.10), no gene assigned.
- H2O + (2E)-Octadecenoyl-CoA -> (S)-3-Hydroxyoctadecanoyl-CoA in the cytosol. 3-hydroxyacyl-CoA dehydratase (3-hydroxyoctadecanoyl-CoA) (EC 4.2.1.17), no gene assigned.
- ATP + CoA + H+ + Decanoate -> PPi + AMP + Decanoyl-CoA in the cytosol. fatty-acid-CoA ligase (decanoate transport via vectoral Co-A coupling) (EC 6.2.1.3), no gene assigned.
- ATP + CoA + H+ + ddca -> PPi + AMP + Lauroyl-CoA in the cytosol. fatty-acid-CoA ligase (dodecanoate transport via vectoral Co-A coupling) (EC 6.2.1.3), no gene assigned.
- ATP + CoA + H+ + ocdca -> PPi + AMP + strcoa in the cytosol. fatty-acid-CoA ligase (octadecanoate transport via vectoral Co-A coupling) (EC 6.2.1.3), no gene assigned.
- strcoa + 1-octadecanoyl-sn-glycerol 3-phosphate -> CoA + 1,2-dioctadecanoyl-sn-glycerol 3-phosphate in the cytosol. stearoyl-1-acylglycerol-3-phosphate O-acyltransferase (EC 2.3.1.51), no gene assigned.
- ATP + CoA + H+ + Hexanoate -> PPi + AMP + Hexanoyl-CoA in the cytosol. fatty-acid-CoA ligase (hexanoate transport via vectoral Co-A coupling) (EC 6.2.1.3), no gene assigned.
- ATP + CoA + H+ + octanoate -> PPi + AMP + Octanoyl-CoA in the cytosol. fatty-acid-CoA ligase (octanoate transport via vectoral Co-A coupling) (EC 6.2.1.3), no gene assigned.
- H2O + Glycerophosphoserine -> L-Serine + Glycerol-3-phosphate in the cytosol. Glycerophosphodiester phosphodiesterase (Glycerophosphoserine) (EC 3.1.4.46), no gene assigned.
- L-Serine + CDP-diacylglycerol -> CMP + phosphatidylserine (Ecoli) in the cytosol. Phosphatidylserine syntase (Ecoli) (EC 2.7.8.8), no gene assigned.
- H+ + phosphatidylserine (Ecoli) -> CO2 + Phosphatidylethanolamine (Ecoli) in the cytosol. Phosphatidylserine decarboxylase (Ecoli) (EC 4.1.1.65), no gene assigned.
- H2O + Glycerophosphoglycerol -> Glycerol-3-phosphate + Glycerol in the cytosol. Glycerophosphodiester phosphodiesterase (Glycerophosphoglycerol) (EC 3.1.4.46), no gene assigned.
- ATP + L-Lysine + H+ + tRNA(Lys) -> PPi + AMP + L-Lysine-tRNA (Lys) in the cytosol. Lysyl-tRNA synthetase (EC 6.1.1.6), no gene assigned.
- H2O + two disacharide linked murein units, pentapeptide crosslinked tetrapeptide (A2pm->D-ala) (middle of chain) <-> Ala-Ala + two disacharide linked murein units, tripeptide crosslinked tetrapeptide (A2pm->D-ala) (middle of chain) in the cytosol. murein L,D-carboxypeptidase (murein5px4p) (periplasm) (EC 3.4.17.13), no gene assigned.
- H2O + two linked disacharide pentapeptide murein units (uncrosslinked, middle of chain) <-> Ala-Ala + two linked disacharide pentapeptide and tripeptide murein units (uncrosslinked, middle of chain) in the cytosol. murein L,D-carboxypeptidase (murein5p5p) (periplasm) (EC 3.4.17.13), no gene assigned.
- H2O + two disacharide linked murein units, pentapeptide corsslinked tripeptide (A2pm->A2pm) (middle of chain) <-> Ala-Ala + two disacharide linked murein units, tripeptide crosslinked tripeptide (A2pm->A2pm) (middle of chain) in the cytosol. murein L,D-carboxypeptidase (murein5px3p) (periplasm) (EC 3.4.17.13), no gene assigned.
- H2O + dIMP -> Phosphate + H+ + Deoxyinosine in the cytosol. 5'-nucleotidase (dIMP) (EC 3.1.3.5), no gene assigned.
- H2O + GTP -> H+ + Guanosine + Triphosphate in the cytosol. Nucleoside triphosphate tripolyhydrolase (EC 3.1.5.1), no gene assigned.
- ATP + Phosphate + H+ <-> ADP + PPi in the cytosol. polyphosphate kinase (EC 2.7.4.1), no gene assigned.
- H2O + UDP-N-acetylglucosamine -> UMP + N-Acetyl-D-glucosamine1-phosphate in the cytosol. UDP-N-acetyl-D-glucosamine pyrophosphohydrolase (periplasm) (EC 3.6.1.45), no gene assigned.
- H2O + UDP-galactose -> UMP + D-Galactose 1-phosphate in the cytosol. UDPgalactose pyrophosphohydrolase (EC 3.6.1.45), no gene assigned.
- H2O + UDPglucuronate -> UMP + D-Glucuronate 1-phosphate in the cytosol. UDP-D-glucuronate pyrophosphohydrolase (periplasm) (EC 3.6.1.45), no gene assigned.
- NADH + H+ + L-Sorbose -> NAD + D-Gulitol in the cytosol. L-sorbitol dehydrogenase (L-sorbose-producing) (EC 1.1.1.14), no gene assigned.
- Amylose <-> Glycogen in the cytosol. 1,4-alpha-glucan branching enzyme (EC 2.4.1.18), no gene assigned.
- Phosphate + H+ + Glycogen <-> Glucose-1-phosphate + glycogen(n-1) in the cytosol. cpd00155 phosphorylase (EC 2.4.1.1), no gene assigned.
- Phosphate + H+ + branching glycogen <-> Glucose-1-phosphate + glycogen(n-1)branch in the cytosol. glycogen phosphorylase (EC 2.4.1.1), no gene assigned.
- ADPglucose + glycogen(n-1) <-> ADP + Glycogen in the cytosol. glycogen synthase (ADPGlc) (EC 2.4.1.21), no gene assigned.
- Glycogen <-> branching glycogen in the cytosol. 1,4-alpha-glucan branching enzyme (glycogen -> bglycogen) (EC 2.4.1.18), no gene assigned.
- UDP-glucose + glycogen(n-1) <-> UDP + Glycogen in the cytosol. glycogen synthase (UDPGlc) (EC 2.4.1.11), no gene assigned.
- NADH + L-Glutamyl 5-phosphate <-> NAD + Phosphate + L-Glutamate5-semialdehyde in the cytosol. glutamate-5-semialdehyde dehydrogenase (EC 1.2.1.41), no gene assigned.
- ATP + CoA + H+ + hexacosanoate -> PPi + AMP + Hexacosanoyl-CoA in the cytosol. fatty-acid--CoA ligase (n-C26:0), peroxisomal (EC 6.2.1.3), no gene assigned.
- ATP + CoA + H+ + tetracosanoate -> PPi + AMP + Lignoceroyl-CoA in the cytosol. fatty-acid--CoA ligase (n-C24:0), peroxisomal (EC 6.2.1.3), no gene assigned.
- H2O + Octadecynoyl-ACP -> H+ + ACP + octadecynoate in the cytosol. fatty-acyl-ACP hydrolase (EC 3.1.2.14), no gene assigned.
- ATP + CoA + H+ + octadecynoate -> PPi + AMP + Octadecynoyl-CoA in the cytosol. fatty-acid--CoA ligase (octadecynoate) (EC 6.2.1.3), no gene assigned.
- H2O + trans-Hexacos-2-enoyl-CoA <-> (S)-3-Hydroxyhexacosyl-CoA in the cytosol. 3-hydroxyacyl-CoA dehydratase (3-hydroxyhexacosyl-CoA), peroxisomal (EC 4.2.1.17), no gene assigned.
- NADH + H+ + Ubiquinone-6 -> NAD + Ubiquinol-6 in the cytosol. NADH dehydrogenase, mitochondrial (EC 1.6.99.3), no gene assigned.
- S + Dethiobiotin -> 2 H+ + BIOT in the cytosol. biotin synthase (EC 2.8.1.6), no gene assigned.
- H2O + 3',5'-Cyclic CMP -> CMP in the cytosol. 3',5'-cyclic-nucleotide phosphodiesterase (EC 3.1.4.17), no gene assigned.
- H2O + 3',5'-Cyclic IMP -> IMP in the cytosol. 3',5'-cyclic-nucleotide phosphodiesterase (EC 3.1.4.17), no gene assigned.
- AIR -> Phosphate + Glycolaldehyde + Toxopyrimidine in the cytosol. 4-amino-5-hydroxymethyl-2-methylpyrimidine synthetase, no gene assigned.
- S-Adenosyl-L-methionine + Cytosine -> S-Adenosyl-homocysteine + H+ + 5-Methylcytosine in the cytosol. cytosine 5-methyltransferase (EC 2.1.1.37), no gene assigned.
- 2,3-Dihydroxy-3-methylvalerate -> H2O + (R)-2-Oxo-3-methylpentanoate in the cytosol. dihydroxy-acid dehydratase (2,3-dihydroxy-3-methylpentanoate) (EC 4.2.1.9), no gene assigned.
- Starch <-> Dextrin in the cytosol. alpha-amylase (EC 3.2.1.1), no gene assigned.
- 2 H2O + Arabinan <-> 3 L-Arabinose in the cytosol. alpha-N-arabinofuranosidase (EC 3.2.1.55), no gene assigned.
- NAD + L-Arabinose <-> NADH + H+ + L-Arabinono-1,5-lactone in the cytosol. D-threo-Aldose:NAD+ 1-oxidoreductase (EC 1.1.1.122), no gene assigned.
- H2O + L-Arabinono-1,5-lactone -> H+ + L-Arabinonate in the cytosol. L-Arabinono-1,5-lactone lactonohydrolase (EC 3.1.1.17), no gene assigned.
- H2O + Phytate -> Phosphate + H+ + Inositol 1,3,4,5,6-pentakisphosphate in the cytosol. 3-phytase (EC 3.1.3.8), no gene assigned.
- H2O + 1,4-beta-D-Xylan <-> Xylose in the cytosol. xylan 1,4-beta-xylosidase (EC 3.2.1.37), no gene assigned.
- ATP + CoA + Fatty acid (Iso-C16:1) -> PPi + AMP + Iso-C16:1 CoA in the cytosol. fatty-acid--CoA ligase (Iso-C16:1) (EC 6.2.1.3), no gene assigned.
- ATP + CoA + Fatty acid (Anteiso-C17:1) -> PPi + AMP + Anteiso-C17:1 CoA in the cytosol. fatty-acid--CoA ligase (anteiso-C17:1) (EC 6.2.1.3), no gene assigned.
- ATP + CoA + Fatty acid (Iso-C17:1) -> PPi + AMP + Iso-C17:1 CoA in the cytosol. fatty-acid--CoA ligase (Iso-C17:1) (EC 6.2.1.3), no gene assigned.
- H2O + CMP + H+ -> NH3 + UMP in the cytosol. dCMP deaminase (CMP) (EC 3.5.4.12), no gene assigned.
- NAD + GTP -> NADP + GDP in the cytosol. NAD kinase (GTP) (EC 2.7.1.23), no gene assigned.
- NAD + dGTP -> NADP + dGDP in the cytosol. NAD kinase (dGTP) (EC 2.7.1.23), no gene assigned.
- NAD + TTP -> NADP + dTDP in the cytosol. NAD kinase (dTTP) (EC 2.7.1.23), no gene assigned.
- H2O + ATP + Cbl <-> Phosphate + PPi + Calomide in the cytosol. cob(I)alamin adenosyltransferase (EC 2.5.1.17), no gene assigned.
- H2O + Phosphatidylglycerophosphate -> Phosphate + H+ + Phospatidylglycerol (Ecoli) in the cytosol. Phosphatidylglycerol phosphate phosphatase (Ecoli) (EC 3.1.3.27), no gene assigned.
- 45 CDPglycerol + N-Acetyl-beta-D-mannosaminyl-1,4-N-acetyl-D- glucosaminyldiphosphoundecaprenol -> 45 CMP + Prenol-45n teichoic acid in the cytosol. CDP-glycerol:poly(glycerophosphate) glycerophosphotransferase (EC 2.7.8.12), no gene assigned.
- 45 UDP-glucose + Prenol-45n teichoic acid -> 45 UDP + Prenol-45n teichoic acid-glucose substituted in the cytosol. Poly(glycerol-phosphate) alpha-glucosyltransferase (EC 2.4.1.52), no gene assigned.
- Palmitoyl-CoA + 1-hexadecanoyl-sn-glycerol 3-phosphate -> CoA + 1,2-dihexadecanoyl-sn-glycerol 3-phosphate in the cytosol. palmitoyl-1-acylglycerol-3-phosphate O-acyltransferase (EC 2.3.1.51), no gene assigned.
- Myristoyl-CoA + 1-tetradecanoyl-sn-glycerol 3-phosphate -> CoA + 1,2-ditetradecanoyl-sn-glycerol 3-phosphate in the cytosol. myristoyl-1-acylglycerol-3-phosphate O-acyltransferase (EC 2.3.1.51), no gene assigned.
- CO2 + Diisoheptadecanoylphosphatidylethanolamine -> 2 H+ + Diisoheptadecanoylphosphatidylserine in the cytosol. isoheptadecanoyl-phosphatidylserine decarboxylase (EC 4.1.1.65), no gene assigned.
- CO2 + Dianteisoheptadecanoylphosphatidylethanolamine -> 2 H+ + Dianteisoheptadecanoylphosphatidylserine in the cytosol. anteisoheptadecanoyl-phosphatidylserine decarboxylase (EC 4.1.1.65), no gene assigned.
- CO2 + Diisotetradecanoylphosphatidylethanolamine -> 2 H+ + Diisotetradecanoylphosphatidylserine in the cytosol. isotetradecanoyl-phosphatidylserine decarboxylase (EC 4.1.1.65), no gene assigned.
- CO2 + Diisopentadecanoylphosphatidylethanolamine -> 2 H+ + Diisopentadecanoylphosphatidylserine in the cytosol. isopentadecanoyl-phosphatidylserine decarboxylase (EC 4.1.1.65), no gene assigned.
- CO2 + Dianteisopentadecanoylphosphatidylethanolamine -> 2 H+ + Dianteisopentadecanoylphosphatidylserine in the cytosol. anteisopentadecanoyl-phosphatidylserine decarboxylase (EC 4.1.1.65), no gene assigned.
- CO2 + Diisohexadecanoylphosphatidylethanolamine -> 2 H+ + Diisohexadecanoylphosphatidylserine in the cytosol. isohexadecanoyl-phosphatidylserine decarboxylase (EC 4.1.1.65), no gene assigned.
- ATP + 1,2-Diisoheptadecanoyl-sn-glycerol -> ADP + 1,2-diisoheptadecanoyl-sn-glycerol 3-phosphate in the cytosol. isoheptadecanoyl-Diacylglycerol kinase (EC 2.7.1.107), no gene assigned.
- ATP + 1,2-Dianteisoheptadecanoyl-sn-glycerol -> ADP + 1,2-dianteisoheptadecanoyl-sn-glycerol 3-phosphate in the cytosol. anteisoheptadecanoyl-Diacylglycerol kinase (EC 2.7.1.107), no gene assigned.
- ATP + 1,2-Diisotetradecanoyl-sn-glycerol -> ADP + 1,2-diisotetradecanoyl-sn-glycerol 3-phosphate in the cytosol. isotetradecanoyl-Diacylglycerol kinase (EC 2.7.1.107), no gene assigned.
- ATP + 1,2-Diisopentadecanoyl-sn-glycerol -> ADP + 1,2-diisopentadecanoyl-sn-glycerol 3-phosphate in the cytosol. isopentadecanoyl-Diacylglycerol kinase (EC 2.7.1.107), no gene assigned.
- ATP + 1,2-Dianteisopentadecanoyl-sn-glycerol -> ADP + 1,2-dianteisopentadecanoyl-sn-glycerol 3-phosphate in the cytosol. anteisopentadecanoyl-Diacylglycerol kinase (EC 2.7.1.107), no gene assigned.
- ATP + 1,2-Diisohexadecanoyl-sn-glycerol -> ADP + 1,2-diisohexadecanoyl-sn-glycerol 3-phosphate in the cytosol. isohexadecanoyl-Diacylglycerol kinase (EC 2.7.1.107), no gene assigned.
- 24 CDPglycerol + Diglucosyl-1,2 dipalmitoylglycerol -> 24 CMP + Palmitoyllipoteichoic acid (n=24), linked, unsubstituted in the cytosol. palmitoyl-lipoteichoic acid synthesis (n=24), linked, unsubstituted (EC 2.7.8.12), no gene assigned.
- 24 UDP-glucose + Palmitoyllipoteichoic acid (n=24), linked, unsubstituted -> 24 UDP + Palmitoyllipoteichoic acid (n=24), linked, glucose substituted in the cytosol. palmitoyl-lipoteichoic acid synthesis (n=24), linked, glucose substituted (EC 2.4.1.52), no gene assigned.
- 24 CDPglycerol + Diglucosyl-1,2 dimyristoylglycerol -> 24 CMP + Myristoyllipoteichoic acid (n=24), linked, unsubstituted in the cytosol. myristoyl-lipoteichoic acid synthesis (n=24), linked, unsubstituted (EC 2.7.8.12), no gene assigned.
- 24 UDP-glucose + Myristoyllipoteichoic acid (n=24), linked, unsubstituted -> 24 UDP + Myristoyllipoteichoic acid (n=24), linked, glucose substituted in the cytosol. myristoyl-lipoteichoic acid synthesis (n=24), linked, glucose substituted (EC 2.4.1.52), no gene assigned.
- 24 CDPglycerol + Diglucosyl-1,2 distearoylglycerol -> 24 CMP + Stearoyllipoteichoic acid (n=24), linked, unsubstituted in the cytosol. stearoyl-lipoteichoic acid synthesis (n=24), linked, unsubstituted (EC 2.7.8.12), no gene assigned.
- 24 UDP-glucose + Stearoyllipoteichoic acid (n=24), linked, unsubstituted -> 24 UDP + Stearoyllipoteichoic acid (n=24), linked, glucose substituted in the cytosol. stearoyl-lipoteichoic acid synthesis (n=24), linked, glucose substituted (EC 2.4.1.52), no gene assigned.
- 24 CDPglycerol + Diglucosyl-1,2 diisoheptadecanoylglycerol -> 24 CMP + Isoheptadecanoyllipoteichoic acid (n=24), linked, unsubstituted in the cytosol. isoheptadecanoyl-lipoteichoic acid synthesis (n=24), linked, unsubstituted (EC 2.7.8.12), no gene assigned.
- 24 UDP-glucose + Isoheptadecanoyllipoteichoic acid (n=24), linked, unsubstituted -> 24 UDP + Isoheptadecanoyllipoteichoic acid (n=24), linked, glucose substituted in the cytosol. isoheptadecanoyl-lipoteichoic acid synthesis (n=24), linked, glucose substituted (EC 2.4.1.52), no gene assigned.
- 24 CDPglycerol + Diglucosyl-1,2 dianteisoheptadecanoylglycerol -> 24 CMP + Anteisoheptadecanoyllipoteichoic acid (n=24), linked, unsubstituted in the cytosol. anteisoheptadecanoyl-lipoteichoic acid synthesis (n=24), linked, unsubstituted (EC 2.7.8.12), no gene assigned.
- 24 UDP-glucose + Anteisoheptadecanoyllipoteichoic acid (n=24), linked, unsubstituted -> 24 UDP + Anteisoheptadecanoyllipoteichoic acid (n=24), linked, glucose substituted in the cytosol. anteisoheptadecanoyl-lipoteichoic acid synthesis (n=24), linked, glucose substituted (EC 2.4.1.52), no gene assigned.
- 24 CDPglycerol + Diglucosyl-1,2 diisotetradecanoylglycerol -> 24 CMP + Isotetradecanoyllipoteichoic acid (n=24), linked, unsubstituted in the cytosol. isotetradecanoyl-lipoteichoic acid synthesis (n=24), linked, unsubstituted (EC 2.7.8.12), no gene assigned.
- 24 UDP-glucose + Isotetradecanoyllipoteichoic acid (n=24), linked, unsubstituted -> 24 UDP + Isotetradecanoyllipoteichoic acid (n=24), linked, glucose substituted in the cytosol. isotetradecanoyl-lipoteichoic acid synthesis (n=24), linked, glucose substituted (EC 2.4.1.52), no gene assigned.
- 24 CDPglycerol + Diglucosyl-1,2 diisopentadecanoylglycerol -> 24 CMP + Isopentadecanoyllipoteichoic acid (n=24), linked, unsubstituted in the cytosol. isopentadecanoyl-lipoteichoic acid synthesis (n=24), linked, unsubstituted (EC 2.7.8.12), no gene assigned.
- 24 UDP-glucose + Isopentadecanoyllipoteichoic acid (n=24), linked, unsubstituted -> 24 UDP + Isopentadecanoyllipoteichoic acid (n=24), linked, glucose substituted in the cytosol. isopentadecanoyl-lipoteichoic acid synthesis (n=24), linked, glucose substituted (EC 2.4.1.52), no gene assigned.
- 24 CDPglycerol + Diglucosyl-1,2 dianteisopentadecanoylglycerol -> 24 CMP + Anteisopentadecanoyllipoteichoic acid (n=24), linked, unsubstituted in the cytosol. anteisopentadecanoyl-lipoteichoic acid synthesis (n=24), linked, unsubstituted (EC 2.7.8.12), no gene assigned.
- 24 UDP-glucose + Anteisopentadecanoyllipoteichoic acid (n=24), linked, unsubstituted -> 24 UDP + Anteisopentadecanoyllipoteichoic acid (n=24), linked, glucose substituted in the cytosol. anteisopentadecanoyl-lipoteichoic acid synthesis (n=24), linked, glucose substituted (EC 2.4.1.52), no gene assigned.
- 24 CDPglycerol + Diglucosyl-1,2 diisohexadecanoylglycerol -> 24 CMP + Isohexadecanoyllipoteichoic acid (n=24), linked, unsubstituted in the cytosol. isohexadecanoyl-lipoteichoic acid synthesis (n=24), linked, unsubstituted (EC 2.7.8.12), no gene assigned.
- 24 UDP-glucose + Isohexadecanoyllipoteichoic acid (n=24), linked, unsubstituted -> 24 UDP + Isohexadecanoyllipoteichoic acid (n=24), linked, glucose substituted in the cytosol. isohexadecanoyl-lipoteichoic acid synthesis (n=24), linked, glucose substituted (EC 2.4.1.52), no gene assigned.
- ATP + CoA + H+ + fa1 -> PPi + AMP + Iso-C14:0 CoA in the cytosol. fatty-acid--CoA ligase (Iso-C14:0) (EC 6.2.1.3), no gene assigned.
- ATP + CoA + H+ + fa4 -> PPi + AMP + Anteiso-C15:0 CoA in the cytosol. fatty-acid--CoA ligase (anteiso-C15:0) (EC 6.2.1.3), no gene assigned.
- ATP + CoA + H+ + fa3 -> PPi + AMP + Iso-C15:0 CoA in the cytosol. fatty-acid--CoA ligase (Iso-C15:0) (EC 6.2.1.3), no gene assigned.
- ATP + CoA + H+ + fa6 -> PPi + AMP + Iso-C16:0 CoA in the cytosol. fatty-acid--CoA ligase (Iso-C16:0) (EC 6.2.1.3), no gene assigned.
- ATP + CoA + H+ + fa12 -> PPi + AMP + Anteiso-C17:0 CoA in the cytosol. fatty-acid--CoA ligase (anteiso-C17:0) (EC 6.2.1.3), no gene assigned.
- ATP + CoA + H+ + fa11 -> PPi + AMP + Iso-C17:0 CoA in the cytosol. fatty-acid--CoA ligase (Iso-C17:0) (EC 6.2.1.3), no gene assigned.
- S-Adenosyl-L-methionine + tRNA uridine -> S-Adenosyl-homocysteine + H+ + tRNA containing thymine in the cytosol. S-Adenosyl-L-methionine:tRNA (uracil-5-)-methyltransferase (EC 2.1.1.35), no gene assigned.
- S-Adenosyl-L-methionine + tRNA guanine -> S-Adenosyl-homocysteine + H+ + tRNA containing N1-methylguanine in the cytosol. S-Adenosyl-L-methionine:tRNA (guanine-N1-)-methyltransferase (EC 2.1.1.31), no gene assigned.
- S-Adenosyl-L-methionine + tRNA guanine -> S-Adenosyl-homocysteine + tRNA containing N7-methylguanine in the cytosol. S-Adenosyl-L-methionine:tRNA (guanine-N7-)-methyltransferase (EC 2.1.1.33), no gene assigned.
- S-Adenosyl-L-methionine + tRNA guanine -> S-Adenosyl-homocysteine + H+ + tRNA containing 2'-O-methylguanosine in the cytosol. S-Adenosyl-L-methionine:tRNA (guanosine-2'-O-)-methyltransferase (EC 2.1.1.34), no gene assigned.
- H2O + Penicillin G -> H+ + Benzylpenicilloic acid in the cytosol. rxn11599 (EC 3.5.2.6), no gene assigned.
- NAD + 4-(Phosphonooxy)-threonine <-> NADH + CO2 + 3-Amino-2-oxopropyl phosphate in the cytosol. 4-(phosphonooxy)threonine:NAD oxidoreductase (EC 1.1.1.262), no gene assigned.
- S-Adenosyl-L-methionine + tRNA UpsiC -> S-Adenosyl-homocysteine + H+ + tRNA TpsiC in the cytosol. S-Adenosyl-L-methionine:tRNA (uracil-5-)-methyltransferase (EC 2.1.1.35), no gene assigned.
- Fe2+ + Protoporphyrin <-> Heme + 2 H+ in the cytosol. ferrochelatase, no gene assigned.
- H+ + cis,cis-Muconate <-> mucolactone in the cytosol. muconate cycloisomerase (EC 5.5.1.1), no gene assigned.
- PPi + AICAR <-> PRPP + C04051 in the cytosol. adenine phosphoribosyltransferase (EC 2.4.2.7), no gene assigned.
- H2O + Crotonyl-CoA <-> 3-Hydroxybutyryl-CoA in the cytosol. 3-Hydroxybutyryl-CoA-hydratase, no gene assigned.
- NAD + 3-Hydroxybutyryl-CoA <-> NADH + H+ + Acetoacetyl-CoA in the cytosol. 3-Hydroxybutyryl-CoA-reductase, no gene assigned.
- NADP + H+ + ferrodoxin (reduced form 4:2) <-> NADPH + ferrodoxin (oxidized form 4:2) in the cytosol. ferredoxin-NADP reductase (EC 1.18.1.2), no gene assigned.
- NADH + H+ + methylmenaquinone 7 -> NAD + methymenaquinol 7 in the cytosol. NADH dehydrogenase (methylmenaquinone7 & no proton) (EC 1.6.99.3), no gene assigned.
- L-Proline + Ubiquinone-8 -> H+ + 1-Pyrroline-5-carboxylate + Ubiquinol-8 in the cytosol. proline oxidase (EC 1.5.1.2), no gene assigned.
- 4-Aminobutanal + 1,3-Propanediamine + FADH2 -> H2O + FAD + Spermidine in the cytosol. Spermidine dehydrogenase, no gene assigned.
- 2 Undecaprenyl-diphospho-N-acetylmuramoyl--N-acetylglucosamine-L-ala-D-glu-meso-2-6-diaminopimeloyl-D-ala-D-ala -> 2 H+ + 2 Bactoprenyl diphosphate + two linked disacharide pentapeptide murein units (uncrosslinked, middle of chain) in the cytosol. Peptidoglycan subunit synthesis, no gene assigned.
- ATP + tRNA uridine + C15812 <-> PPi + AMP + C15811 + tRNA containing s2U in the cytosol. [enzyme]-S-sulfanylcysteine:tRNA-uridine sulfurtransferase(ATP-hydrolysing) (EC 2.8.1.4), no gene assigned.
- 2 H+ + 2 Cytochrome c2+ + Nitrate -> H2O + Nitrite + 2 Cytochrome c3+ in the cytosol. Nitrite:(acceptor) oxidoreductase (EC 1.7.99.4), no gene assigned.